Organism: Nocardia colli. Proteins placed by automatic annotation (unreviewed entries).

Sub-pathway: UMP from uracil
Step 1 of 1: uracil phosphoribosyltransferase (EC 2.4.2.9). Genes: upp (F3087_24070, A0A5N0EBK6)
  UMP + diphosphate = 5-phospho-alpha-D-ribose 1-diphosphate + uracil [RHEA:13017]

Pathway: UMP biosynthesis via salvage pathway (pyrimidine metabolism) in Nocardia colli.
